Acylcarnitine (2,7)-Decadienoylcarnitine (SMP0123894, PW125350)

Organism: Homo sapiens
Category: Metabolite Pathway / Metabolic

Summary:
(2,7)-Decadienoylcarnitine is an acylcarnitine. The general role of acylcarnitines is to transport acyl-groups, organic acids and fatty acids, from the cytoplasm into the mitochondria so that they can be broken down to produce energy. As part of this process, (2,7)-decadienoic acid is first transported into the cell via the long-chain fatty acid transport protein 1 (FATP1). Once inside the cell it undergoes a reaction to form an acyl-CoA derivative called (2,7)-decadienoyl-CoA. This reaction is facilitated by the long-chain fatty-acid CoA ligase 1 protein, which adds a CoA moiety to appropriate acyl groups. Many acyl-CoA groups will then further react with other zwitterionic compounds such as carnitine (to form acylcarnitines) and amino acids (to form acyl amides). The carnitine needed to form acylcarnitines inside the cell is transported into the cell by the organic cation/carnitine transporter 2. In forming an acylcarnitine derivative, (2,7)-decadienoyl-CoA reacts with L-carnitine to form (2,7)-decadienoylcarnitine. This reaction is catalyzed by carnitine O-palmitoyltransferase. This enzyme resides in the mitochondrial outer membrane. While this reaction takes place, the (2,7)-decadienoylcarnitine is moved into the mitochondrial intermembrane space. Following the reaction, the newly synthesized acylcarnitine is transported into the mitochondrial matrix by a mitochondrial carnitine/acylcarnitine carrier protein found in the mitochondrial inner membrane. Once in the matrix, (2,7)-decadienoylcarnitine can react with the carnitine O-palmitoyltransferase 2 enzyme found in the mitochondrial inner membrane to once again form (2,7)-decadienoyl-CoA and L-carnitine. (2,7)-Decadienoyl-CoA then enters into the mitochondrial beta-oxidation pathway to form aceytl-CoA. Acetyl-CoA can go on to enter the TCA cycle, or it can react with L-carnitine to form L-acetylcarnitine in a reaction catalyzed by Carnitine O-acetyltransferase. This reaction can occur in both directions, and L-acetylcarnitine and CoA can react to form acetyl-CoA and L-carnitine in certain circumstances. Finally, acetyl-CoA in the cytosol can be catalyzed by acetyl-CoA carboxylase 1 to form malonyl-CoA, which inhibits the action of carnitine O-palmitoyltransferase 1, thereby preventing (2,7)-decadienoylcarnitine from forming and thereby preventing it from being transported into the mitochondria.

Proteins:
Carnitine O-palmitoyltransferase 1, liver isoform (CPT1A, P50416); Long-chain fatty acid transport protein 1 (SLC27A1, Q6PCB7); Mitochondrial carnitine/acylcarnitine carrier protein (SLC25A20, O43772); Long-chain-fatty-acid--CoA ligase 1 (ACSL1, P33121); Acetyl-CoA carboxylase 1 (ACACA, Q13085); Malonyl-CoA decarboxylase, mitochondrial (MLYCD, O95822); Carnitine O-palmitoyltransferase 2, mitochondrial (CPT2, P23786); Carnitine O-acetyltransferase (CRAT, P43155); Transporter

Genes in the diagram:
SLC22A5

Compounds and other labels in the diagram:
Acetyl-CoA; Adenosine monophosphate; Adenosine triphosphate; Biotin; Carbon dioxide; Coenzyme A; Fatty Acids; L-Acetylcarnitine; L-Carnitine; Magnesium; Malonyl-CoA; Manganese; Pyrophosphate

Reactions among these elements:
1. Malonyl-CoA => Acetyl-CoA + Carbon dioxide; catalysed by Malonyl-CoA decarboxylase, mitochondrial (MLYCD)
2. Acetyl-CoA + L-Carnitine <=> L-Acetylcarnitine + Coenzyme A; catalysed by Carnitine O-acetyltransferase (CRAT)
3. L-Acetylcarnitine + L-Carnitine => Acetyl-CoA + Coenzyme A; catalysed by Carnitine O-acetyltransferase (CRAT)
4. Acetyl-CoA => Malonyl-CoA; catalysed by Acetyl-CoA carboxylase 1 (ACACA)

References:
PMID 1607358, PMID 8584017, PMID 14702039, PMID 12189492, PMID 7892212